A KEGG organism pathway
Organism: Deinococcus radiodurans (Prokaryotes > Bacteria > Deinococcota > Deinococcus)
Projected from a reference pathway through KEGG orthologs, so not all of it need apply to this organism.

Genes:
- ddl (DR_0362): D-alanyl-alanine synthetase A [K01921; EC 6.3.2.4]
- DR_1086: alanine racemase [K01775; EC 5.1.1.1]
- DR_0768: UDP-N-acetylmuramoylalanyl-D-glutamyl-2,6-diaminopimelate--D-alanyl-D-alanyl ligase [K01929; EC 6.3.2.10]
- mraY (DR_1835): phospho-N-acetylmuramoyl-pentapeptide-transferase [K01000; EC 2.7.8.13]
- DR_0626: UDP-N-acetylglucosamine--N-acetylmuramyl-(pentapeptide) pyrophosphoryl-undecaprenol N-acetylglucosamine transferase [K02563; EC 2.4.1.227]

The pathway described above: Vancomycin resistance - Deinococcus radiodurans
KEGG pathway dra01502
Class: Human Diseases > Drug resistance: antimicrobial
